DNA replication in Vibrio superstes NBRC 103154

Class: Genetic information processing. Proteins placed by automatic annotation (unreviewed entries).

Member: ribonucleoside-diphosphate reductase (EC 1.17.4.1). Genes: VSU01S_17370 (A0A511QSF3)
  a 2'-deoxyribonucleoside 5'-diphosphate + [thioredoxin]-disulfide + H2O = a ribonucleoside 5'-diphosphate + [thioredoxin]-dithiol [RHEA:23252]
Other members. Genes: nrdB (VSU01S_17380, A0A511QQ73)
